Organism: Megasphaera elsdenii DSM 20460. Proteins placed by automatic annotation (unreviewed entries).

Sub-pathway: N(2)-acetyl-L-ornithine from L-glutamate
Step 2 of 4: acetylglutamate kinase (EC 2.7.2.8). Genes: argB (MELS_0854, G0VNP8)
  N-acetyl-L-glutamate + ATP = N-acetyl-L-glutamyl 5-phosphate + ADP [RHEA:14629]
Step 3 of 4: N-acetyl-gamma-glutamyl-phosphate reductase (EC 1.2.1.38). Genes: argC (MELS_0852, G0VNP6)
  N-acetyl-L-glutamate 5-semialdehyde + phosphate + NADP(+) = N-acetyl-L-glutamyl 5-phosphate + NADPH + H(+) [RHEA:21588]

Sub-pathway: carbamoyl phosphate from bicarbonate
Step 1 of 1: carbamoyl-phosphate synthase (glutamine-hydrolyzing) (EC 6.3.5.5). Genes: carA (MELS_0848, G0VNP2)
  hydrogencarbonate + L-glutamine + 2 ATP + H2O = carbamoyl phosphate + L-glutamate + 2 ADP + phosphate + 2 H(+) [RHEA:18633]
  L-glutamine + H2O = L-glutamate + NH4(+) [RHEA:15889]
Step 1 of 1: carbamoyl-phosphate synthase (glutamine-hydrolyzing) (EC 6.3.5.5); carbamoyl-phosphate synthase (ammonia) (EC 6.3.4.16). Genes: carB (MELS_0849, G0VNP3)
  hydrogencarbonate + L-glutamine + 2 ATP + H2O = carbamoyl phosphate + L-glutamate + 2 ADP + phosphate + 2 H(+) [RHEA:18633]
  hydrogencarbonate + NH4(+) + 2 ATP = carbamoyl phosphate + 2 ADP + phosphate + 2 H(+) [RHEA:18029]

Sub-pathway: L-arginine from L-ornithine and carbamoyl phosphate
Step 2 of 3: argininosuccinate synthase (EC 6.3.4.5). Genes: argG (MELS_0097, G0VR76)
  L-citrulline + L-aspartate + ATP = 2-(N(omega)-L-arginino)succinate + AMP + diphosphate + H(+) [RHEA:10932]
Step 3 of 3: argininosuccinate lyase (EC 4.3.2.1). Genes: argH (MELS_0096, G0VR75)
  2-(N(omega)-L-arginino)succinate = fumarate + L-arginine [RHEA:24020]

Not placed at a step:
Other members. Genes: argR (MELS_1015, G0VP59)

Pathway: L-arginine biosynthesis (amino-acid biosynthesis) in Megasphaera elsdenii DSM 20460.
